L-homocysteine biosynthesis in Halarsenatibacter silvermanii

Class: Amino-acid biosynthesis. Proteins placed by automatic annotation (unreviewed entries).

Sub-pathway: L-homocysteine from S-adenosyl-L-homocysteine
Step 1 of 1: adenosylhomocysteinase (EC 3.13.2.1). Genes: SAMN04488692_10927 (A0A1G9MW84)
  S-adenosyl-L-homocysteine + H2O = L-homocysteine + adenosine [RHEA:21708]
